5-phospho-alpha-D-ribose 1-diphosphate biosynthesis in Sulfitobacter mediterraneus

Class: Metabolic intermediate biosynthesis. Proteins placed by automatic annotation (unreviewed entries).

Sub-pathway: 5-phospho-alpha-D-ribose 1-diphosphate from D-ribose 5-phosphate (route I)
Step 1 of 1: ribose-phosphate diphosphokinase (EC 2.7.6.1). Genes: prs (PM02_11425, A0A061SQC3)
  D-ribose 5-phosphate + ATP = 5-phospho-alpha-D-ribose 1-diphosphate + AMP + H(+) [RHEA:15609]

Not placed at a step:
Member: phosphopentomutase (EC 5.4.2.7). Genes: deoB (PM02_11110, A0A061SU63)
  2-deoxy-alpha-D-ribose 1-phosphate = 2-deoxy-D-ribose 5-phosphate [RHEA:27658]
  alpha-D-ribose 1-phosphate = D-ribose 5-phosphate [RHEA:18793]
